fwgem Scytosiphon promiscuus MALE: Rubisco shunt
Organism: Scytosiphon promiscuus
9 reactions and 20 genes.

1. 2-Phospho-D-glycerate hydro-lyase (2PGADEHYDRAT-RXN)
   2-phospho-D-glycerate <=> phosphoenolpyruvate + H2O  (cytosol)
   Genes: (S_promiscuus_M_contig13_2275_1) or (S_promiscuus_M_contig4_12123_1) or (S_promiscuus_M_contig14_2866_1)

2. ATP:pyruvate O2-phosphotransferase (PEPDEPHOS-RXN)
   H+ + phosphoenolpyruvate + ADP => pyruvate + ATP  (cytosol)
   Genes: (S_promiscuus_M_contig14_2867_1) or (S_promiscuus_M_contig5_14930_1) or (S_promiscuus_M_contig3_9101_1) or (S_promiscuus_M_contig42_13280_1)

3. phosphoglycerate mutase (3PGAREARR-RXN)
   2-phospho-D-glycerate <=> 3-phospho-D-glycerate  (cytosol)
   Genes: S_promiscuus_M_contig9_19121_1

4. Sedoheptulose-7-phosphate:D-glyceraldehyde-3-phosphate (1TRANSKETO-RXN)
   D-sedoheptulose 7-phosphate + D-glyceraldehyde 3-phosphate <=> D-ribose 5-phosphate + D-xylulose 5-phosphate  (cytosol)
   Genes: (S_promiscuus_M_contig2_5094_1) or (S_promiscuus_M_contig11_1412_1) or (S_promiscuus_M_contig11_1393_1)

5. D-Ribose-5-phosphate ketol-isomerase (RIB5PISOM-RXN)
   D-ribose 5-phosphate <=> D-ribulose 5-phosphate  (cytosol)
   Genes: (S_promiscuus_M_contig5_14817_1) or (S_promiscuus_M_contig22_6301_1) or (S_promiscuus_M_contig3_9276_1)

6. ATP:D-ribulose-5-phosphate 1-phosphotransferase (PHOSPHORIBULOKINASE-RXN)
   D-ribulose 5-phosphate + ATP <=> H+ + D-ribulose-1,5-bisphosphate + ADP  (cytosol)
   Genes: S_promiscuus_M_contig13_2265_1

7. D-Ribulose-5-phosphate 3-epimerase (RIBULP3EPIM-RXN)
   D-ribulose 5-phosphate <=> D-xylulose 5-phosphate  (cytosol)
   Genes: (S_promiscuus_M_contig24_7164_1) or (S_promiscuus_M_contig13_2267_1) or (S_promiscuus_M_contig3_8909_1)

8. D-Fructose 6-phosphate:D-glyceraldehyde-3-phosphate glycolaldehyde transferase (2TRANSKETO-RXN)
   D-erythrose 4-phosphate + D-xylulose 5-phosphate <=> β-D-fructofuranose 6-phosphate + D-glyceraldehyde 3-phosphate  (cytosol)
   Genes: (S_promiscuus_M_contig2_5094_1) or (S_promiscuus_M_contig11_1393_1) or (S_promiscuus_M_contig11_1412_1)

9. Sedoheptulose-7-phosphate:D-glyceraldehyde-3-phosphate (TRANSALDOL-RXN)
   D-sedoheptulose 7-phosphate + D-glyceraldehyde 3-phosphate <=> β-D-fructofuranose 6-phosphate + D-erythrose 4-phosphate  (cytosol)
   Genes: (S_promiscuus_M_contig3_9199_1) or (S_promiscuus_M_contig2_4721_1)